Organism: Prasinoderma coloniale
Source: MapMan bin assignment (PLAZA 5.0)

ETF electron transfer flavoprotein heterodimer (2):
PRCOL_00001901, PRCOL_00002410

Electron transfer flavoprotein-ubiquinone oxidoreductase (1):
PRCOL_00003135

MapMan bin: Amino acid metabolism > degradation > branched-chain amino acid > acyl-CoA dehydrogenase oxidation
Identifier: 4.2.7.8
Parent bin: Amino acid metabolism > degradation > branched-chain amino acid
Child terms with annotated genes: Amino acid metabolism > degradation > branched-chain amino acid > acyl-CoA dehydrogenase oxidation > ETF electron transfer flavoprotein heterodimer (2); Amino acid metabolism > degradation > branched-chain amino acid > acyl-CoA dehydrogenase oxidation > electron transfer flavoprotein-ubiquinone oxidoreductase (ETF-QO) (1)
